Sphingolipid metabolism - Curtobacterium citreum
KEGG pathway ccit00600
Organism: Curtobacterium citreum (Prokaryotes > Bacteria > Actinomycetota > Curtobacterium)
Projected from a reference pathway through KEGG orthologs, so not all of it need apply to this organism.
Class: Metabolism > Lipid metabolism

Reactions:
  Digalactosylceramide => Galactosylceramide. Digalactosylceramide + H2O <=> Galactosylceramide + D-Galactose (R04019, EC 3.2.1.22). Catalysed by alpha-galactosidase: QPK07_06020, QPK07_06055, QPK07_12115.
  Lactosylceramide => Glucosylceramide. Lactosylceramide + H2O <=> Glucosylceramide + D-Galactose (R03355, EC 3.2.1.23). Catalysed by beta-galactosidase: QPK07_02275.
  alpha-D-Galactosyl-(1->4)-beta-D-galactosyl-(1->4)-beta-D-glucosyl-(1<->1)-ceramide => Lactosylceramide. alpha-D-Galactosyl-(1->4)-beta-D-galactosyl-(1->4)-beta-D-glucosyl-(1<->1)-ceramide + H2O <=> D-Galactose + Lactosylceramide (R03618, EC 3.2.1.22). Catalysed by alpha-galactosidase: QPK07_06020, QPK07_06055, QPK07_12115.
